Organism: Ancylostoma ceylanicum. Proteins placed by automatic annotation (unreviewed entries).

Sub-pathway: selenocysteinyl-tRNA(Sec) from L-seryl-tRNA(Sec) (archaeal/eukaryal route)
Step 2 of 2: O-phospho-L-seryl-tRNA(Sec):L-selenocysteinyl-tRNA synthase (EC 2.9.1.2). Genes: Acey_s0664.g1317 (Y032_0664g1317, A0A016WHI5), ANCCEY_13394 (A0A0D6L730)
  O-phospho-L-seryl-tRNA(Sec) + selenophosphate + H2O = L-selenocysteinyl-tRNA(Sec) + 2 phosphate [RHEA:25041]

Pathway: selenocysteinyl-tRNA(Sec) biosynthesis (aminoacyl-trna biosynthesis) in Ancylostoma ceylanicum.
